One subsystem of Gut microbiome atlas model msp_0326, a genome-scale metabolic model of unclassified Alistipes (metagenomic species pangenome msp_0326): 15 reactions.
The model file names no subsystems; reactions are grouped by the subsystem or pathway that their identifiers have in BiGG, VMH, KEGG or MetaCyc, so a group may be only a fragment of its pathway.

reaction | equation | compartment | EC | gene rule | PMID
(R)-Mevalonate:NAD+ oxidoreductase (CoA-acetylating) | 2 NAD + CoA + Mevalonic acid <-> 2 NADH + 2 H+ + HMG-CoA | cytosol | 1.1.1.88 | - | -
ATP:(R)-5-phosphomevalonate phosphotransferase | ATP + 5-phosphomevalonate <-> ADP + 5-diphosphomevalonate | cytosol | 2.7.4.2 | - | -
ATP:(R)-5-diphosphomevalonate carboxy-lyase (dehydrating) | ATP + 5-diphosphomevalonate -> ADP + Phosphate + CO2 + Isopentenyldiphosphate | cytosol | 4.1.1.33 | - | -
Isopentenyl-diphosphate delta3-delta2-isomerase | Isopentenyldiphosphate <-> DMAPP | cytosol | 5.3.3.2 | - | -
Dimethylallyl-diphosphate:isopentenyl-diphosphate | Isopentenyldiphosphate + DMAPP -> PPi + Geranyldiphosphate | cytosol | 2.5.1.1, 2.5.1.10, 2.5.1.29 | - | -
Geranyl-diphosphate:isopentenyl-diphosphate geranyltrans-transferase | Isopentenyldiphosphate + Geranyldiphosphate -> PPi + Farnesyldiphosphate | cytosol | 2.5.1.1, 2.5.1.10, 2.5.1.29 | - | -
trans,trans-Farnesyl-diphosphate:isopentenyl-diphosphate | Isopentenyldiphosphate + Farnesyldiphosphate -> PPi + Geranylgeranyl diphosphate | cytosol | 2.5.1.29 | - | -
decaprenyl synthase | 7 Isopentenyldiphosphate + Farnesyldiphosphate -> 7 PPi + all trans Decaprenyl diphosphate | cytosol | 2.5.1.91 | - | -
di-trans,poly-cis-Decaprenyl-diphosphate:isopentenyl-diphosphate | 7 Isopentenyldiphosphate + trans,trans,cis-Geranylgeranyl diphosphate -> 7 PPi + Bactoprenyl diphosphate | cytosol | 2.5.1.31 | - | -
CTP: 2-C-Methyl-D-erythritol 4-phosphate cytidylyltransferase | CTP + 2-C-methyl-D-erythritol4-phosphate <-> PPi + 4--cytidine5-diphospho-2-C-methyl-D-erythritol | cytosol | 2.7.7.60 | - | -
2-Phospho-4-(cytidine 5'-diphospho)-2-C-methyl-D-erythritol | CMP + 2-C-methyl-D-erythritol2-4-cyclodiphosphate -> 2-phospho-4--cytidine5-diphospho-2-C-methyl-D-erythritol | cytosol | 4.6.1.12 | - | -
1-Deoxy-D-xylulose-5-phosphate isomeroreductase | NADP + 2-C-methyl-D-erythritol4-phosphate <-> NADPH + H+ + 1-deoxy-D-xylulose5-phosphate | cytosol | 1.1.1.267 | - | -
(E)-4-hydroxy-3-methylbut-2-en-1-yl-diphosphate:oxidized ferredoxinoxidoreductase (hydrating) | 2-C-methyl-D-erythritol2-4-cyclodiphosphate + 2 Reducedferredoxin <-> H2O + 1-Hydroxy-2-methyl-2-butenyl 4-diphosphate + 2 Oxidizedferredoxin | cytosol | 1.17.7.1 | - | -
isopentenyl-diphosphate:NAD(P)+ oxidoreductase | NADPH + H+ + 1-Hydroxy-2-methyl-2-butenyl 4-diphosphate -> H2O + NADP + Isopentenyldiphosphate | cytosol | 1.17.1.2 | - | -
1-hydroxy-2-methyl-2-(E)-butenyl 4-diphosphate reductase (dmpp) | NADH + H+ + 1-Hydroxy-2-methyl-2-butenyl 4-diphosphate -> H2O + NAD + DMAPP | cytosol | 1.17.1.2 | - | -

Subsystem: Terpenoid backbone biosynthesis